Creatine biosynthesis in Poecile atricapillus

Class: Amine and polyamine biosynthesis. Proteins placed by automatic annotation (unreviewed entries).

Sub-pathway: creatine from L-arginine and glycine
Step 1 of 2: glycine amidinotransferase (EC 2.1.4.1). Genes: Gatm (POEATR_R00472, A0A7K7QFS6)
  L-arginine + glycine = guanidinoacetate + L-ornithine [RHEA:13201]
